Organism: Mycobacterium szulgai. Proteins placed by automatic annotation (unreviewed entries).

Other members. Genes: AWC27_12435 (A0A1X2DND0), AWC27_12420 (A0A1X2DNQ0), AWC27_10780 (A0A1X2DQQ2), AWC27_10785 (A0A1X2DQU5), AWC27_04575 (A0A1X2EC07), AWC27_04185 (A0A1X2ECQ2), AWC27_01580 (A0A1X2EP21), AWC27_21295 (A0A1X2F5Q1), AWC27_21305 (A0A1X2F5Q7), AWC27_21300 (A0A1X2F5Q8), AWC27_21310 (A0A1X2F5W1), AWC27_20640 (A0A1X2F7C2), AWC27_17965 (A0A1X2FFX6), AWC27_17995 (A0A1X2FGC3)

Pathway: mycobactin biosynthesis (siderophore biosynthesis) in Mycobacterium szulgai.
